Carbohydrate-active enzymes of one genome, by CAZy family (locus or protein name [GenBank protein]).
Glycoside Hydrolases (GH) in 39 proteins; GlycosylTransferases (GT) in 43 proteins; Polysaccharide Lyases (PL) in 3 proteins; Carbohydrate Esterases (CE) in 4 proteins; Auxiliary Activitys (AA) in 1 proteins; Carbohydrate-Binding Modules (CBM) in 13 proteins

GH1 (1): C8257_30325 [AVR86026.1]
GH3 (2): C8257_10810 [AVR82395.1]; C8257_19065 [AVR83922.1]
GH13 (4): C8257_16100 (fragment) [AVR83379.1]; C8257_16235 [AVR83403.1]; C8257_16295 [AVR83415.1]; C8257_16290 (TreS) [AVR83414.1]
GH17+GT2 (1): C8257_21995 [AVR84480.1]
GH18+CBM12 (1): C8257_13485 [AVR82886.1]
GH19 (2): C8257_24955 [AVR85031.1]; C8257_03530 [AVR81028.1]
GH23 (4): C8257_06870 [AVR81646.1]; C8257_10730 [AVR82380.1]; C8257_06255 [AVR81534.1]; C8257_11535 [AVR82535.1]
GH23+CBM50+CBM50+CBM50 (1): C8257_18575 [AVR83834.1]
GH24 (1): C8257_17540 [AVR83647.1]
GH37 (1): C8257_14045 (TreA) [AVR82996.1]
GH39 (1): C8257_13120 [AVR82816.1]
GH50 (1): C8257_22645 [AVR84606.1]
GH73 (1): C8257_22435 [AVR84564.1]
GH77 (1): C8257_16230 (MalQ) [AVR83402.1]
GH102 (1): C8257_21695 [AVR84421.1]
GH103 (4): C8257_05380 [AVR81371.1]; C8257_27215 [AVR85449.1]; C8257_21955 [AVR84472.1]; C8257_05335 (MltB) [AVR81364.1]
GH166+CE21 (1): C8257_10495 [AVR82334.1]
GH186 (1): C8257_31115 (MdoG) [AVR86179.1]
GHnc (7): C8257_13080 [AVR82808.1]; C8257_12195 [AVR82650.1]; C8257_23680 [AVR84789.1]; C8257_25795 [AVR85192.1]; C8257_05340 [AVR81365.1]; C8257_23095 [AVR84681.1]; C8257_11030 (MltG) [AVR86781.1]
GT1 (1): C8257_08280 [AVR81920.1]
GT2 (10): C8257_13100 [AVR82812.1]; C8257_10035 [AVR82254.1]; C8257_22160 [AVR84510.1]; C8257_26155 [AVR85254.1]; C8257_08045 [AVR86764.1]; C8257_29750 [AVR85913.1]; C8257_30700 [AVR86098.1]; C8257_31110 [AVR86178.1]; C8257_07980 [AVR81862.1]; C8257_22820 [AVR86873.1]
GT2+GT2 (1): C8257_22380 [AVR84553.1]
GT4 (15): C8257_26525 [AVR85320.1]; C8257_10060 [AVR86774.1]; C8257_13125 [AVR82817.1]; C8257_33185 [AVR86569.1]; C8257_33225 [AVR86577.1]; C8257_13115 [AVR82815.1]; C8257_33180 [AVR86568.1]; C8257_09710 [AVR82194.1]; C8257_33220 [AVR86576.1]; C8257_30750 [AVR86107.1]; C8257_24590 [AVR84962.1]; C8257_10520 [AVR82339.1]; C8257_13130 [AVR82818.1]; C8257_33190 [AVR86570.1]; C8257_30720 [AVR86101.1]
GT5 (1): C8257_16220 [AVR83400.1]
GT9 (2): C8257_30755 (WaaC) [AVR86108.1]; C8257_30760 (WaaF) [AVR86109.1]
GT19 (1): C8257_07490 [AVR81768.1]
GT28 (1): C8257_27050 (MurG) [AVR85418.1]
GT30 (1): C8257_30640 [AVR86086.1]
GT35 (1): C8257_16335 [AVR83423.1]
GT51 (3): C8257_29125 (MrcB) [AVR85797.1]; C8257_02180 (MtgA) [AVR80765.1]; C8257_30940 [AVR86145.1]
GT83 (1): C8257_07965 [AVR81859.1]
GT104 (1): C8257_11605 (EarP) [AVR82546.1]
GT119 (2): C8257_27055 (FtsW) [AVR85419.1]; C8257_05330 [AVR86740.1]
GT121 (1): C8257_30695 [AVR86097.1]
PL5 (1): C8257_08015 [AVR81869.1]
PL7 (2): C8257_18755 [AVR86844.1]; C8257_21975 [AVR84476.1]
CE4 (1): C8257_20190 (PuuE) [AVR84137.1]
CE9 (1): C8257_06905 (NagA) [AVR81653.1]
CE11 (1): C8257_27020 [AVR85412.1]
AA10+CBM73 (1): C8257_24540 [AVR84952.1]
CBM48+GH13 (3): C8257_16285 [AVR83413.1]; C8257_16225 (TreZ) [AVR83401.1]; C8257_16245 (GlgX) [AVR83405.1]
CBM50 (5): C8257_30290 [AVR86019.1]; C8257_07590 [AVR81787.1]; C8257_31750 [AVR86300.1]; C8257_00105 [AVR80376.1]; C8257_30425 [AVR86044.1]
CBMnc+CBM22 (1): C8257_12610 [AVR82729.1]

Together, these records describe Pseudomonas aeruginosa MRSN12280.